Protein lipoylation via endogenous pathway in Gracilinema caldarium DSM 7334

Class: Protein modification. Proteins placed by automatic annotation (unreviewed entries).

Sub-pathway: protein N(6)-(lipoyl)lysine from octanoyl-[acyl-carrier-protein]
Step 2 of 2: lipoyl synthase (EC 2.8.1.8). Genes: lipA (Spica_1729, F8F2W4)
  [[Fe-S] cluster scaffold protein carrying a second [4Fe-4S](2+) cluster] + N(6)-octanoyl-L-lysyl-[protein] + 2 oxidized [2Fe-2S]-[ferredoxin] + 2 S-adenosyl-L-methionine + 4 H(+) = [[Fe-S] cluster scaffold protein] + N(6)-[(R)-dihydrolipoyl]-L-lysyl-[protein] + 4 Fe(3+) + 2 hydrogen sulfide + 2 5'-deoxyadenosine + 2 L-methionine + 2 reduced [2Fe-2S]-[ferredoxin] [RHEA:16585]
